Arginine and proline metabolism in Bacillus sonorensis L12
Subsystem of AGORA2 Bacillus sonorensis L12, a genome-scale metabolic model of Bacillus sonorensis L12, version 2.01. It holds 37 reactions and 46 genes.

1. 1-Pyrroline-4-hydroxy-2-carboxylate aminohydrolase (decyclizing) (1P4H2CBXLAH), EC 3.5.4.22
   1-Pyrroline-4-hydroxy-2-carboxylate + H2O + H+ <-> 2,5-Dioxopentanoate + Ammonium  (cytosol)
   Genes: g.31657.CDS.632
   MetaNetX MNXR93752

2. 5-deoxyadenosine nuclosidase (5DOAN)
   5-Deoxyadenosine + H2O -> 5-deoxyribose + Adenine  (cytosol)

3. acetylornithine transaminase (ACOTA), EC 2.6.1.11
   N(2)-acetyl-L-ornithine + 2-Oxoglutarate <-> 2-acetamido-5-oxopentanoate + L-glutamate  (cytosol)
   Genes: 1274524.3.858_7.peg
   MetaNetX MNXR30610

4. glutamate 5-kinase (GLU5K), EC 2.7.2.11
   ATP + L-glutamate -> ADP + L-Glutamate 5-phosphate  (cytosol)
   Genes: 1274524.3.1235.peg or 1274524.3.2711.peg
   MetaNetX MNXR32778

5. Glutamate-5-semialdehyde dehydrogenase, reversible (G5SDr), EC 1.2.1.41
   L-Glutamate 5-phosphate + H+ + NADPH <-> L-Glutamate 5-semialdehyde + NADP+ + phosphate  (cytosol)
   Genes: 1274524.3.1234.peg or 1274524.3.2710.peg
   MetaNetX MNXR2454

6. ornithine transacetylase (ORNTAC), EC 2.3.1.35
   N(2)-acetyl-L-ornithine + L-glutamate <-> N-acetyl-L-glutamate(2-) + Ornithine  (cytosol)
   Genes: 1274524.3.280_17.peg
   MetaNetX MNXR32051

7. acetylglutamate kinase (ACGK), EC 2.7.2.8
   N-acetyl-L-glutamate(2-) + ATP -> N-acetyl-L-gamma-glutamyl phosphate(3-) + ADP  (cytosol)
   Genes: 1274524.3.859_19_1.peg
   MetaNetX MNXR382

8. putative succinylornthine synthesis (hypothetical reaction) (HYPSUCORNS)
   Ornithine + Succinate -> H2O + N2-Succinyl-L-ornithine  (cytosol)

9. ornithine transaminase (ORNTA), EC 2.6.1.13
   2-Oxoglutarate + Ornithine -> L-Glutamate 5-semialdehyde + L-glutamate  (cytosol)
   Genes: g.31657.CDS.2818
   MetaNetX MNXR32050

10. Adenosylmethionine Decarboxylase (ADMDCr), EC 4.1.1.50
   S-Adenosyl-L-methionine + H+ <-> S-Adenosylmethioninamine + CO2  (cytosol)
   Genes: g.31657.CDS.2609
   MetaNetX MNXR484

11. allophanate hydrolase (ALPHNH), EC 3.5.1.54
   Allophanate + H2O + 3 H+ -> 2 CO2 + 2 Ammonium  (cytosol)
   Genes: g.31657.CDS.2945 and g.31657.CDS.3784
   MetaNetX MNXR81667

12. Arginine deiminase (ARGDA), EC 3.5.3.6
   L-arginine + H2O -> L-citrulline + Ammonium  (cytosol)
   Genes: g.31657.CDS.4347 or g.31657.CDS.4347
   MetaNetX MNXR81722

13. arginine decarboxylase (ARGDC), EC 4.1.1.19
   L-arginine + H+ -> agmatinium(2+) + CO2  (cytosol)
   Genes: g.31657.CDS.4741 or g.31657.CDS.2539
   MetaNetX MNXR778

14. agmatinase (AGMT), EC 3.5.3.11
   agmatinium(2+) + H2O -> Putrescine + Urea  (cytosol)
   Genes: g.31657.CDS.3748
   MetaNetX MNXR558

15. urease (UREA), EC 3.5.1.5
   H2O + 2 H+ + Urea -> CO2 + 2 Ammonium  (cytosol)
   Genes: g.31657.CDS.3209 and g.31657.CDS.3152 and g.31657.CDS.3025
   MetaNetX MNXR84402

16. Carbamate kinase (CBMK)
   ATP + CO2 + Ammonium -> ADP + Carbamoyl phosphate + 2 H+  (cytosol)
   Genes: g.31657.CDS.846 or g.31657.CDS.4743

17. N-acetylornithine carbamoyltransferase (ACOCT), EC 2.1.3.9
   N(2)-acetyl-L-ornithine + Carbamoyl phosphate -> N-Acetyl-L-citrulline + phosphate  (cytosol)
   Genes: 1274524.3.peg.3993 or 1274524.3.peg.864
   MetaNetX MNXR8742

18. L-Erythro-4-Hydroxyglutamate:2-Oxoglutarate Aminotransferase (EHGLAT), EC 2.6.1.1
   2-Oxoglutarate + erythro-4-hydroxy-L-glutamate(1-) -> 4-hydroxy-2-oxoglutarate(2-) + L-glutamate  (cytosol)
   Genes: g.31657.CDS.103 or g.31657.CDS.1605 or g.31657.CDS.1572 or g.31657.CDS.3702 or g.31657.CDS.2164 or g.31657.CDS.730 or g.31657.CDS.3253
   MetaNetX MNXR33771

19. 2-dehydro-3-deoxy-phosphogluconate aldolase (DDPGA), EC 4.1.2.14
   4-hydroxy-2-oxoglutarate(2-) <-> glyoxylate + Pyruvate  (cytosol)
   Genes: ((g.31657.CDS.3343 or g.31657.CDS.3902) and (g.31657.CDS.3343 or g.31657.CDS.3902)) or (g.31657.CDS.3343 or g.31657.CDS.3902)
   MetaNetX MNXR1487

20. gamma-glutamyl-gamma aminobutyric acid dehydrogenase (GGGABADr), EC 1.2.1.-
   gamma-glutamyl-gamma-butyraldehyde + H2O + NADP+ <-> gamma-glutamyl-gamma aminobutyric acid + 2 H+ + NADPH  (cytosol)
   Genes: g.31657.CDS.2820
   MetaNetX MNXR2598

21. Gamma-glutamyl-gamma aminobutyric acid dehydrogenase, NAD (GGGABARr), EC 1.2.1.-
   gamma-glutamyl-gamma-butyraldehyde + H2O + NAD+ <-> gamma-glutamyl-gamma aminobutyric acid + 2 H+ + NADH  (cytosol)
   Genes: g.31657.CDS.2820
   MetaNetX MNXR85589

22. methylthioadenosine nucleosidase (MTAN), EC 3.2.2.16
   5-Methylthioadenosine + H2O -> 5-Methylthio-D-ribose + Adenine  (cytosol)
   Genes: g.31657.CDS.2680 and g.31657.CDS.2680
   MetaNetX MNXR3638

23. 5-methylthioribose kinase (MTRK), EC 2.7.1.100
   5-Methylthio-D-ribose + ATP -> 5-Methylthio-5-deoxy-D-ribose 1-phosphate + ADP + H+  (cytosol)
   Genes: g.31657.CDS.2132
   MetaNetX MNXR3651

24. 5-Methylthioribose-1-Phosphate Isomerase (MTRI), EC 5.3.1.23
   5-Methylthio-5-deoxy-D-ribose 1-phosphate <-> 5-Methylthio-5-deoxy-D-ribulose 1-phosphate  (cytosol)
   Genes: g.31657.CDS.2054
   Rhea 19992; KEGG R04420; MetaNetX MNXR101759

25. 5-Methylthio-5-Deoxy-D-Ribulose 1-Phosphate Dehydratase (MDRPD), EC 4.2.1.109
   5-Methylthio-5-deoxy-D-ribulose 1-phosphate -> 2,3-diketo-5-methylthio-1-phosphopentane + H2O  (cytosol)
   Genes: g.31657.CDS.2168
   Rhea 15552; KEGG R07392; MetaNetX MNXR101445

26. Nitric Oxide Synthase (Intermediate Forming) (NOS1), EC 1.14.13.39
   L-arginine + H+ + NADPH + O2 -> H2O + NADP+ + N-(omega)-Hydroxyarginine  (cytosol)
   Genes: g.31657.CDS.1440
   MetaNetX MNXR102006

27. N-(omega)-Hydroxyarginine,NADPH:oxygen oxidoreductase (nitric-oxide-forming) (NWHARGOX), EC 1.14.13.165
   NADPH + 2 N-(omega)-Hydroxyarginine + 2 O2 -> 2 L-citrulline + 2 H2O + H+ + NADP+ + 2 Nitric oxide  (cytosol)
   Genes: g.31657.CDS.1440
   MetaNetX MNXR79457

28. L-ProlineNADP+ 5-oxidoreductase (P5CRyr), EC 1.5.1.2
   NADP+ + L-proline <-> 1-Pyrroline-5-carboxylate + 2 H+ + NADPH  (cytosol)
   Genes: 1274524.3.peg.1236 or 1274524.3.peg.1552 or 1274524.3.peg.2731
   MetaNetX MNXR7299

29. L-ProlineNAD+ 5-Oxidoreductase (PRO1x), EC 1.5.1.2, 1.5.99.8
   NAD+ + L-proline -> 1-Pyrroline-5-carboxylate + 2 H+ + NADH  (cytosol)
   Genes: g.31657.CDS.2426 or (g.31657.CDS.1430 or g.31657.CDS.1886)
   Rhea 14108; KEGG R01248; MetaNetX MNXR102303

30. Proline Dehydrogenase (PROD2), EC 1.5.-.-, 1.5.99.8
   FAD + L-proline -> 1-Pyrroline-5-carboxylate + FADH2 + H+  (cytosol)
   Genes: g.31657.CDS.4480
   KEGG R10507; MetaNetX MNXR103187

31. Succinylarginine dihydrolase (SADH), EC 2.6.1.69
   2 H2O + 2 H+ + N2-Succinyl-L-arginine -> CO2 + 2 Ammonium + N2-Succinyl-L-ornithine  (cytosol)
   Genes: g.31657.CDS.4347
   MetaNetX MNXR84149

32. Spermidine acetyltransferase (SPMDAT1), EC 2.3.1.57
   Acetyl-CoA + Spermidine -> N(1)-acetylspermidinium(2+) + CoA + H+  (cytosol)
   Genes: g.31657.CDS.1759
   MetaNetX MNXR104491

33. Spermidine acetyltransferase (N8) (SPMDAT2), EC 2.3.1.57, 2.6.1.29
   Acetyl-CoA + Spermidine -> CoA + H+ + N(8)-acetylspermidinium(2+)  (cytosol)
   Genes: g.31657.CDS.1759
   MetaNetX MNXR104492

34. N-succinyl-L-citrulline desuccinylase (spontaneous) (SUCCITRDSs)
   H2O + N-succinyl-L-citrulline -> L-citrulline + H+ + Succinate  (cytosol)

35. L-hydroxyproline oxidase (NAD), reversible (HPROxr), EC 1.5.1.2, 1.5.1.12
   L-1-Pyrroline-3-hydroxy-5-carboxylate + 2 H+ + NADH <-> trans-4-hydroxy-L-proline + NAD+  (cytosol)
   Genes: g.31657.CDS.2426
   MetaNetX MNXR83126

36. L-hydroxyproline oxidase (NADP), reversible (HPROyr), EC 1.5.1.2, 1.5.1.12
   L-1-Pyrroline-3-hydroxy-5-carboxylate + 2 H+ + NADPH <-> trans-4-hydroxy-L-proline + NADP+  (cytosol)
   Genes: g.31657.CDS.2426
   MetaNetX MNXR83127

37. Proline dehydrogenase (trans-4-Hydroxy-L-proline), irreversible (PROD3i)
   trans-4-hydroxy-L-proline + FAD -> L-1-Pyrroline-3-hydroxy-5-carboxylate + FADH2 + H+  (cytosol)
   Genes: g.31657.CDS.4480